External stimuli response > light > UV-A/blue light > cryptochrome-mediated photoperception > cryptochrome-signalling inhibitor (BIC)
Trifolium pratense, MapMan bin assignment (PLAZA 5.0)

Identifier: 26.1.2.1.3
Parent bin: External stimuli response > light > UV-A/blue light > cryptochrome-mediated photoperception

Genes assigned to this bin (3):
- TPR.G19528
- TPR.G34930
- TPR.G6026
